TNF receptor-associated factor 3 (TNF receptor-associated factor 6, Traf6, UniProt B5DF45)

Organism: Rattus norvegicus
EC: 2.3.2.27

Regulation:
CD40 ligand activates (+) [Tumor necrosis factor receptor superfamily member 5:TNF receptor-associated factor 3:TNF receptor-associated factor 6]
[Tumor necrosis factor receptor superfamily member 5:TNF receptor-associated factor 3:TNF receptor-associated factor 6] activates (+) [Mitogen-activated protein kinase kinase kinase 14:Mitogen-activated protein kinase kinase kinase 1]

Function:
E3 ubiquitin ligase that, together with UBE2N and UBE2V1, mediates the synthesis of 'Lys-63'-linked-polyubiquitin chains conjugated to proteins, such as IKBKG, IRAK1, AKT1 and AKT2. Also mediates ubiquitination of free/unanchored polyubiquitin chain that leads to MAP3K7 activation. Mediates activation of NF-kappa-B and JUN. May be essential for the formation of functional osteoclasts. Seems to also play a role in dendritic cells (DCs) maturation and/or activation. Represses c-Myb-mediated transactivation, in B-lymphocytes. Adapter protein that seems to play a role in signal transduction initiated via TNF receptor, IL-1 receptor and IL-17 receptor. Regulates osteoclast differentiation by mediating the activation of adapter protein complex 1 (AP-1) and NF-kappa-B, in response to RANK-L stimulation. Together with MAP3K8, mediates CD40 signals that activate ERK in B-cells and macrophages, and thus may play a role in the regulation of immunoglobulin production.